(R)-noradrenaline biosynthesis in Centropus bengalensis

Class: Catecholamine biosynthesis. Proteins placed by automatic annotation (unreviewed entries).

Sub-pathway: (R)-noradrenaline from dopamine
Step 1 of 1: dopamine beta-monooxygenase (EC 1.14.17.1). Genes: Dbh (CENBEN_R04213, A0A852LK70)
  dopamine + 2 L-ascorbate + O2 = (R)-noradrenaline + 2 monodehydro-L-ascorbate radical + H2O [RHEA:19117]
